A KEGG organism pathway
Organism: Panthera uncia (snow leopard) (Eukaryotes > Animals > Mammals > Carnivora)
The steps and any description are KEGG's general ones. This genome's genes are matched to them by orthology.

[Interactions and regulation (reference wiring, genes placed by orthology)]
* Calcitriol binds VDR.
* VDR induces expression of SLC34A2/SLC34A3/SLC34A1, TRPV6, S100G, ATP2B1 group (ATP2B1, ATP2B4, ATP2B2, ATP2B3) and SLC8A3 group (SLC8A3, SLC8A1, 125918042 [SLC8A], 125918539 [SLC8A]).
* Calcium cation binds S100G.
* S100G dissociates from Calcium cation.
* Copper binds 125915964 [MT1_2].
* 125915964 [MT1_2] binds Zinc cation.
* SLC40A1 binds HEPH/HEPHL1.
* Fe3+ binds 125921981 [TF]/125921982 [TF].
* Copper binds ATOX1/125937780 [ATOX1].

[Genes]
* HMOX1 (125919536): heme oxygenase 1 [K00510; EC 1.14.14.18]
* 125931587: ferritin heavy chain-like [K00522; EC 1.16.3.1]
* 125931600: ferritin heavy chain-like [K00522; EC 1.16.3.1]
* 125931603: ferritin heavy chain-like [K00522; EC 1.16.3.1]
* 125931605: ferritin heavy chain-like [K00522; EC 1.16.3.1]
* 125931606: ferritin heavy chain-like [K00522; EC 1.16.3.1]
* FTH1 (125932393): ferritin heavy chain [K00522; EC 1.16.3.1]
* FXYD2 (125909510): sodium/potassium-transporting ATPase subunit gamma isoform X1 [K01538]
* ATP1A1 (125913278): sodium/potassium-transporting ATPase subunit alpha-1 [K01539; EC 7.2.2.13]
* ATP1A3 (125916155): sodium/potassium-transporting ATPase subunit alpha-3 [K01539; EC 7.2.2.13]
* ATP1A4 (125925609): sodium/potassium-transporting ATPase subunit alpha-4 isoform X1 [K01539; EC 7.2.2.13]
* ATP1A2 (125925610): sodium/potassium-transporting ATPase subunit alpha-2 [K01539; EC 7.2.2.13]
* ATP1B3 (125921973): sodium/potassium-transporting ATPase subunit beta-3 [K01540]
* ATP1B1 (125925120): sodium/potassium-transporting ATPase subunit beta-1 [K01540]
* ATP1B2 (125927026): sodium/potassium-transporting ATPase subunit beta-2 [K01540]
* ATP1B4 (125932273): protein ATP1B4 [K01540]
* TRPV6 (125930261): transient receptor potential cation channel subfamily V member 6 [K04975]
* 125916978: transient receptor potential cation channel subfamily M member 6-like [K04981; EC 2.7.11.1]
* 125917489: transient receptor potential cation channel subfamily M member 6-like isoform X1 [K04981; EC 2.7.11.1]
* 125917491: transient receptor potential cation channel subfamily M member 6-like isoform X1 [K04981; EC 2.7.11.1]
* TRPM7 (125908841): transient receptor potential cation channel subfamily M member 7 isoform X1 [K04982; EC 2.7.11.1]
* CLCN2 (125921116): chloride channel 2 [K05011]
* SLC6A19 (125934747): sodium-dependent neutral amino acid transporter B(0)AT1 [K05334]
* SLC8A3 (125909391): solute carrier family 8 (sodium/calcium exchanger) [K05849]
* 125918042: solute carrier family 8 (sodium/calcium exchanger) [K05849]
* 125918539: solute carrier family 8 (sodium/calcium exchanger) [K05849]
* SLC8A1 (125937275): solute carrier family 8 (sodium/calcium exchanger) [K05849]
* ATP2B1 (125919396): plasma membrane calcium-transporting ATPase 1 isoform X1 [K05850; EC 7.2.2.10]
* ATP2B4 (125925433): plasma membrane calcium-transporting ATPase 4 isoform X1 [K05850; EC 7.2.2.10]
* ATP2B2 (125929633): LOW QUALITY PROTEIN: plasma membrane calcium-transporting ATPase 2 [K05850; EC 7.2.2.10]
* ATP2B3 (125932069): plasma membrane calcium-transporting ATPase 3 isoform X1 [K05850; EC 7.2.2.10]
* ATOX1 (125934523): copper transport protein ATOX1 [K07213]
* 125937780: copper transport protein ATOX1-like [K07213]
* 125917098: plasma membrane ascorbate-dependent reductase CYBRD1-like isoform X1 [K08370; EC 7.2.1.3]
* 125917922: plasma membrane ascorbate-dependent reductase CYBRD1-like isoform X1 [K08370; EC 7.2.1.3]
* VDR (125920196): vitamin D3 receptor [K08539]
* SLC9A3 (125934753): sodium/hydrogen exchanger 3 [K12040]
* 125910305: LOW QUALITY PROTEIN: ferritin light chain-like [K13625]
* 125910321: LOW QUALITY PROTEIN: ferritin light chain-like [K13625]
* FTL (125915139): ferritin light chain [K13625]
* 125915144: ferritin light chain-like [K13625]
* 125922875: ferritin light chain-like [K13625]
* 125931264: ferritin light chain-like [K13625]
* 125938136: ferritin light chain-like [K13625]
* SLC26A3 (125930755): solute carrier family 26 (chloride anion exchanger), member 3 [K14078]
* SLC5A1 (125913990): sodium/glucose cotransporter 1 [K14158]
* 125913994: sodium/glucose cotransporter 1-like isoform X1 [K14158]
* SLC46A1 (125927484): MFS transporter, PCFT/HCP family, solute carrier family 46 (folate transporter), member 1 [K14613]
* SLC34A2 (125923547): sodium-dependent phosphate transport protein 2B [K14683]
* SLC34A3 (125923817): sodium-dependent phosphate transport protein 2C [K14683]
* SLC34A1 (125934393): sodium-dependent phosphate transport protein 2A [K14683]
* SLC40A1 (125911477): solute carrier family 40 (iron-regulated transporter), member 1 [K14685]
* SLC31A1 (125921792): solute carrier family 31 (copper transporter), member 1 [K14686]
* SLC30A1 (125925302): solute carrier family 30 (zinc transporter), member 1 [K14688]
* SLC26A9 (125925476): solute carrier family 26 (sulfate anion transporter), member 9 [K14706]
* SLC39A4 (125924913): solute carrier family 39 (zinc transporter), member 4 [K14710]
* S100G (125931510): protein S100-G [K14734]
* HEPH (125932195): hephaestin [K14735; EC 1.16.3.1]
* HEPHL1 (125938527): ferroxidase HEPHL1 [K14735; EC 1.16.3.1]
* 125921981: serotransferrin-like [K14736]
* 125921982: inhibitor of carbonic anhydrase-like [K14736]
* STEAP1 (125929886): metalloreductase STEAP1 [K14737; EC 1.16.1.-]
* STEAP2 (125929888): metalloreductase STEAP2 [K14738; EC 1.16.1.-]
* 125915964: metallothionein 1/2 [K14739]
* ATP7A (125931781): copper-transporting ATPase 1 [K17686; EC 7.2.2.8]
* ATP7B (125933745): copper-transporting ATPase 2 isoform X1 [K17686; EC 7.2.2.8]
* SLC11A2 (125919047): natural resistance-associated macrophage protein 2 [K21398]
* HMOX2 (125927260): heme oxygenase 2 [K21418; EC 1.14.14.18]

This pathway is Mineral absorption - Panthera uncia (snow leopard).
KEGG pathway puc04978
Class: Organismal Systems > Digestive system
